One subsystem of Gut microbiome atlas model msp_0597, a genome-scale metabolic model of unclassified Clostridiales 5 (metagenomic species pangenome msp_0597): 6 reactions.
The model file names no subsystems; reactions are grouped by the subsystem or pathway that their identifiers have in BiGG, VMH, KEGG or MetaCyc, so a group may be only a fragment of its pathway.

- H2O + H+ + 2,5-Diamino-6-(5'-phosphoribosylamino)-4-pyrimidineone => NH3 + 5-Amino-6--5-phosphoribosylaminouracil in the cytosol. 2,5-Diamino-6-hydroxy-4-(5-phosphoribosylamino)-pyrimidine (EC 3.5.4.26), no gene assigned.
- NADPH + H+ + 5-Amino-6--5-phosphoribosylaminouracil => NADP + 5-Amino-6--5-phosphoribitylaminouracil in the cytosol. 5-amino-6-(5-phosphoribitylamino)uracil:NADP+ 1'-oxidoreductase (EC 1.1.1.193), no gene assigned.
- H2O + 5-Amino-6--5-phosphoribitylaminouracil => Phosphate + H+ + 4--1-D-Ribitylamino-5-aminouracil in the cytosol. pyrimidine phosphatase (EC 3.1.3.-), no gene assigned.
- ATP + FMN => PPi + FAD in the cytosol. ATP:FMN adenylyltransferase (EC 2.7.7.2), no gene assigned.
- H2O + FMN => Phosphate + H+ + Riboflavin in the cytosol. Riboflavin-5-phosphate phosphohydrolase (acid optimum) (EC 3.1.3.2), no gene assigned.
- ATP + Riboflavin => ADP + FMN in the cytosol. ATP:riboflavin 5'-phosphotransferase (EC 2.7.1.26), no gene assigned.

Subsystem: Riboflavin metabolism